Organism: Cenchrus purpureus
Source: MapMan bin assignment (PLAZA 5.0)

Genes assigned to this bin (2):
- GWHGAORA015519
- GWHGAORA058538

MapMan bin: Secondary metabolism > terpenoids > carotenoid biosynthesis > xanthophylls > carotenoid hydroxylase activities > carotenoid hydroxylase
Identifier: 9.1.6.2.1.4
Parent bin: Secondary metabolism > terpenoids > carotenoid biosynthesis > xanthophylls > carotenoid hydroxylase activities
